A KEGG organism pathway
Organism: Acinetobacter seifertii (Prokaryotes > Bacteria > other Gammaproteobacteria > Acinetobacter)
The steps and any description are KEGG's general ones. This genome's genes are matched to them by orthology.

## Reaction sequence 1
1) 5-Phospho-alpha-D-ribose 1-diphosphate + L-Glutamine => 5-Phosphoribosylamine. 5-Phosphoribosylamine + Diphosphate + L-Glutamate <=> L-Glutamine + 5-Phospho-alpha-D-ribose 1-diphosphate + H2O (R01072, EC 2.4.2.14). Catalysed by amidophosphoribosyltransferase: purF (I8T81_06310).
2) 5-Phosphoribosylamine => 5'-Phosphoribosylglycinamide. ATP + 5-Phosphoribosylamine + Glycine <=> ADP + Orthophosphate + 5'-Phosphoribosylglycinamide (R04144, EC 6.3.4.13). Catalysed by phosphoribosylamine---glycine ligase: purD (I8T81_06800).
3) 5'-Phosphoribosylglycinamide => 5'-Phosphoribosyl-N-formylglycinamide. 10-Formyltetrahydrofolate + 5'-Phosphoribosylglycinamide <=> Tetrahydrofolate + 5'-Phosphoribosyl-N-formylglycinamide (R04325, EC 2.1.2.2). Catalysed by phosphoribosylglycinamide formyltransferase 1: I8T81_04685. Alternatively: Formate + ATP + 5'-Phosphoribosylglycinamide <=> ADP + Orthophosphate + 5'-Phosphoribosyl-N-formylglycinamide (R06974, EC 6.3.1.21). Catalysed by phosphoribosylglycinamide formyltransferase 2: purT (I8T81_11210).
4) 5'-Phosphoribosyl-N-formylglycinamide => 2-(Formamido)-N1-(5'-phosphoribosyl)acetamidine. ATP + 5'-Phosphoribosyl-N-formylglycinamide + L-Glutamine + H2O <=> ADP + Orthophosphate + 2-(Formamido)-N1-(5'-phosphoribosyl)acetamidine + L-Glutamate (R04463, EC 6.3.5.3). Catalysed by phosphoribosylformylglycinamidine synthase: purL (I8T81_04800).
5) 2-(Formamido)-N1-(5'-phosphoribosyl)acetamidine => Aminoimidazole ribotide. ATP + 2-(Formamido)-N1-(5'-phosphoribosyl)acetamidine <=> ADP + Orthophosphate + Aminoimidazole ribotide (R04208, EC 6.3.3.1). Catalysed by phosphoribosylformylglycinamidine cyclo-ligase: purM (I8T81_04690).
6) Aminoimidazole ribotide => 5-Carboxyamino-1-(5-phospho-D-ribosyl)imidazole. ATP + Aminoimidazole ribotide + HCO3- <=> ADP + Orthophosphate + 5-Carboxyamino-1-(5-phospho-D-ribosyl)imidazole (R07404, EC 6.3.4.18). Catalysed by 5-(carboxyamino)imidazole ribonucleotide synthase: I8T81_18760.
7) 5-Carboxyamino-1-(5-phospho-D-ribosyl)imidazole <=> 1-(5-Phospho-D-ribosyl)-5-amino-4-imidazolecarboxylate (R07405, EC 5.4.99.18). Catalysed by 5-(carboxyamino)imidazole ribonucleotide mutase: purE (I8T81_18765).
8) 1-(5-Phospho-D-ribosyl)-5-amino-4-imidazolecarboxylate <=> 1-(5'-Phosphoribosyl)-5-amino-4-(N-succinocarboxamide)-imidazole. ATP + 1-(5-Phospho-D-ribosyl)-5-amino-4-imidazolecarboxylate + L-Aspartate <=> ADP + Orthophosphate + 1-(5'-Phosphoribosyl)-5-amino-4-(N-succinocarboxamide)-imidazole (R04591, EC 6.3.2.6). Catalysed by phosphoribosylaminoimidazole-succinocarboxamide synthase: purC (I8T81_00295).
9) 1-(5'-Phosphoribosyl)-5-amino-4-(N-succinocarboxamide)-imidazole <=> 1-(5'-Phosphoribosyl)-5-amino-4-imidazolecarboxamide. 1-(5'-Phosphoribosyl)-5-amino-4-(N-succinocarboxamide)-imidazole <=> Fumarate + 1-(5'-Phosphoribosyl)-5-amino-4-imidazolecarboxamide (R04559, EC 4.3.2.2). Catalysed by adenylosuccinate lyase: purB (I8T81_05375).
10) 1-(5'-Phosphoribosyl)-5-amino-4-imidazolecarboxamide => 1-(5'-Phosphoribosyl)-5-formamido-4-imidazolecarboxamide. 10-Formyltetrahydrofolate + 1-(5'-Phosphoribosyl)-5-amino-4-imidazolecarboxamide <=> Tetrahydrofolate + 1-(5'-Phosphoribosyl)-5-formamido-4-imidazolecarboxamide (R04560, EC 2.1.2.3). Catalysed by phosphoribosylaminoimidazolecarboxamide formyltransferase / IMP cyclohydrolase: purH (I8T81_06805).
11) 1-(5'-Phosphoribosyl)-5-formamido-4-imidazolecarboxamide <=> IMP. IMP + H2O <=> 1-(5'-Phosphoribosyl)-5-formamido-4-imidazolecarboxamide (R01127, EC 3.5.4.10). Catalysed by phosphoribosylaminoimidazolecarboxamide formyltransferase / IMP cyclohydrolase: purH.

## Reaction sequence 2
1) Xanthine => Urate. Xanthine + NAD+ + H2O <=> Urate + NADH + H+ (R02103, EC 1.17.1.4). Catalysed by xanthine dehydrogenase small subunit: xdhA (I8T81_05605); xanthine dehydrogenase large subunit: xdhB (I8T81_05610).
2) Urate => 5-Hydroxyisourate. Urate + NADH + H+ + Oxygen <=> 5-Hydroxyisourate + NAD+ + H2O (R09514, EC 1.14.13.113). Catalysed by FAD-dependent urate hydroxylase: hpxO (I8T81_00735).
3) 5-Hydroxyisourate => 5-Hydroxy-2-oxo-4-ureido-2,5-dihydro-1H-imidazole-5-carboxylate. 5-Hydroxyisourate + H2O <=> 5-Hydroxy-2-oxo-4-ureido-2,5-dihydro-1H-imidazole-5-carboxylate (R06601, EC 3.5.2.17). Catalysed by 5-hydroxyisourate hydrolase: uraH (I8T81_00750), uraH (I8T81_06615).
4) 5-Hydroxy-2-oxo-4-ureido-2,5-dihydro-1H-imidazole-5-carboxylate => (S)-Allantoin. 5-Hydroxy-2-oxo-4-ureido-2,5-dihydro-1H-imidazole-5-carboxylate <=> (S)-Allantoin + CO2 (R06604, EC 4.1.1.97). Catalysed by 2-oxo-4-hydroxy-4-carboxy-5-ureidoimidazoline decarboxylase: uraD (I8T81_00755).
5) (S)-Allantoin <=> Allantoate. (S)-Allantoin + H2O <=> Allantoate (R02425, EC 3.5.2.5). Catalysed by allantoinase: puuE (I8T81_00760).
6) Allantoate <=> Urea. Allantoate + H2O <=> (S)-Ureidoglycolate + Urea (R02422, EC 3.5.3.4). Catalysed by allantoicase: I8T81_00730.

## Reaction sequence 3 (genes listed for only part of it)
1) AMP => IMP. Reaction R00181. No gene is listed for this step.
2) IMP => Inosine. IMP + H2O <=> Inosine + Orthophosphate (R01126, EC 3.1.3.5, 3.1.3.-). Catalysed by 5'-nucleotidase: I8T81_09825; 5'/3'-nucleotidase: surE (I8T81_05415); GMP/IMP 5'-nucleotidase: I8T81_07915.
3) From the substrate of step 1: AMP => Adenosine. AMP + H2O <=> Adenosine + Orthophosphate (R00183, EC 3.1.3.5). Catalysed by 5'-nucleotidase: I8T81_09825; 5'/3'-nucleotidase: surE.
4) Adenosine => Inosine. Adenosine + H2O <=> Inosine + Ammonia (R01560, EC 3.5.4.4). Catalysed by adenosine deaminase: add (I8T81_15510); purine-nucleoside/S-methyl-5'-thioadenosine phosphorylase / adenosine deaminase: pgeF (I8T81_14815).
5) Inosine <=> Hypoxanthine. Inosine + Orthophosphate <=> Hypoxanthine + alpha-D-Ribose 1-phosphate (R01863, EC 2.4.2.1). Catalysed by purine-nucleoside/S-methyl-5'-thioadenosine phosphorylase / adenosine deaminase: pgeF; purine/pyrimidine-nucleoside phosphorylase: I8T81_12565, I8T81_17140.
6) Hypoxanthine => Xanthine. Hypoxanthine + NAD+ + H2O <=> Xanthine + NADH + H+ (R01768, EC 1.17.1.4). Catalysed by xanthine dehydrogenase small subunit: xdhA; xanthine dehydrogenase large subunit: xdhB.
7) Xanthine => Urate. Reaction R02103 (xdhA, xdhB), as in step 1 of reaction sequence 2.

## Reaction sequence 4
1) IMP => Xanthosine 5'-phosphate. IMP + NAD+ + H2O <=> Xanthosine 5'-phosphate + NADH + H+ (R01130, EC 1.1.1.205). Catalysed by IMP dehydrogenase: guaB (I8T81_00910).
2) Xanthosine 5'-phosphate => GMP. ATP + Xanthosine 5'-phosphate + Ammonia <=> AMP + Diphosphate + GMP (R01230, EC 6.3.5.2). Catalysed by GMP synthase (glutamine-hydrolysing): I8T81_07205, I8T81_12545, guaA (I8T81_18045). Alternatively: ATP + Xanthosine 5'-phosphate + L-Glutamine + H2O <=> AMP + Diphosphate + GMP + L-Glutamate (R01231, EC 6.3.5.2). Catalysed by GMP synthase (glutamine-hydrolysing): I8T81_07205, I8T81_12545, guaA.
3) GMP <=> GDP. ATP + GMP <=> ADP + GDP (R00332, EC 2.7.4.8). Catalysed by guanylate kinase: gmk (I8T81_01775).
4) GDP <=> GTP. ATP + GDP <=> ADP + GTP (R00330, EC 2.7.4.6). Catalysed by nucleoside-diphosphate kinase: ndk (I8T81_16235).

## Reaction sequence 5
1) IMP => N6-(1,2-Dicarboxyethyl)-AMP. GTP + IMP + L-Aspartate <=> GDP + Orthophosphate + N6-(1,2-Dicarboxyethyl)-AMP (R01135, EC 6.3.4.4). Catalysed by adenylosuccinate synthase: I8T81_13200.
2) N6-(1,2-Dicarboxyethyl)-AMP => AMP. N6-(1,2-Dicarboxyethyl)-AMP <=> Fumarate + AMP (R01083, EC 4.3.2.2). Catalysed by adenylosuccinate lyase: purB.
3) AMP <=> ADP. ATP + AMP <=> 2 ADP (R00127, EC 2.7.4.3). Catalysed by adenylate kinase: adk (I8T81_13900).
4) ADP <=> ATP. ATP + NDP <=> ADP + Nucleoside triphosphate (R00331, EC 2.7.4.6). Catalysed by nucleoside-diphosphate kinase: ndk.

## Reaction sequence 6
1) ADP => dADP. dADP + Thioredoxin disulfide + H2O <=> Thioredoxin + ADP (R02017, EC 1.17.4.1). Catalysed by ribonucleoside-diphosphate reductase alpha chain: I8T81_15305; ribonucleoside-diphosphate reductase beta chain: I8T81_15315.
2) dADP <=> dATP. ATP + dADP <=> ADP + dATP (R01137, EC 2.7.4.6). Catalysed by nucleoside-diphosphate kinase: ndk.
3) New starting compound: GDP => dGDP. dGDP + Thioredoxin disulfide + H2O <=> GDP + Thioredoxin (R02019, EC 1.17.4.1). Catalysed by ribonucleoside-diphosphate reductase alpha chain: I8T81_15305; ribonucleoside-diphosphate reductase beta chain: I8T81_15315.
4) dGDP <=> dGTP. ATP + dGDP <=> ADP + dGTP (R01857, EC 2.7.4.6). Catalysed by nucleoside-diphosphate kinase: ndk.
5) New starting compound: CDP => dCDP. dCDP + Thioredoxin disulfide + H2O <=> Thioredoxin + CDP (R02024, EC 1.17.4.1). Catalysed by ribonucleoside-diphosphate reductase alpha chain: I8T81_15305; ribonucleoside-diphosphate reductase beta chain: I8T81_15315.
6) dCDP => dCTP. ATP + dCDP <=> ADP + dCTP (R02326, EC 2.7.4.6). Catalysed by nucleoside-diphosphate kinase: ndk.
7) New starting compound: UDP => dUDP. dUDP + Thioredoxin disulfide + H2O <=> Thioredoxin + UDP (R02018, EC 1.17.4.1). Catalysed by ribonucleoside-diphosphate reductase alpha chain: I8T81_15305; ribonucleoside-diphosphate reductase beta chain: I8T81_15315.
8) dUDP => dUTP. ATP + dUDP <=> ADP + dUTP (R02331, EC 2.7.4.6). Catalysed by nucleoside-diphosphate kinase: ndk.

## Reaction sequence 7
1) GMP => Guanosine. GMP + H2O <=> Guanosine + Orthophosphate (R01227, EC 3.1.3.5, 3.1.3.-). Catalysed by 5'-nucleotidase: I8T81_09825; 5'/3'-nucleotidase: surE; GMP/IMP 5'-nucleotidase: I8T81_07915.
2) Guanosine <=> Guanine. Guanosine + Orthophosphate <=> Guanine + alpha-D-Ribose 1-phosphate (R02147, EC 2.4.2.1). Catalysed by purine-nucleoside/S-methyl-5'-thioadenosine phosphorylase / adenosine deaminase: pgeF; purine/pyrimidine-nucleoside phosphorylase: I8T81_12565, I8T81_17140.
3) Guanine => Xanthine. Guanine + H2O <=> Xanthine + Ammonia (R01676, EC 3.5.4.3). Catalysed by guanine deaminase: I8T81_12130, guaD (I8T81_18805).
4) Xanthine => Urate. Reaction R02103 (xdhA, xdhB), as in step 1 of reaction sequence 2.

## Further reactions
  D-Ribose 5-phosphate => 5-Phospho-alpha-D-ribose 1-diphosphate. ATP + D-Ribose 5-phosphate <=> AMP + 5-Phospho-alpha-D-ribose 1-diphosphate (R01049, EC 2.7.6.1). Catalysed by ribose-phosphate pyrophosphokinase: I8T81_09080, I8T81_14875.
  Adenine => Hypoxanthine. Adenine + H2O <=> Hypoxanthine + Ammonia (R01244, EC 3.5.4.2). Catalysed by adenine deaminase: I8T81_13250.
  Hypoxanthine => IMP. IMP + Diphosphate <=> Hypoxanthine + 5-Phospho-alpha-D-ribose 1-diphosphate (R01132, EC 2.4.2.8). Catalysed by hypoxanthine phosphoribosyltransferase: hpt (I8T81_18810).
  dAMP <=> dADP. ATP + dAMP <=> ADP + dADP (R01547, EC 2.7.4.3). Catalysed by adenylate kinase: adk.
  dAMP <=> Deoxyadenosine. dAMP + H2O <=> Deoxyadenosine + Orthophosphate (R02088, EC 3.1.3.5). Catalysed by 5'-nucleotidase: I8T81_09825; 5'/3'-nucleotidase: surE.
  Deoxyadenosine => Deoxyinosine. Deoxyadenosine + H2O <=> Deoxyinosine + Ammonia (R02556, EC 3.5.4.4). Catalysed by adenosine deaminase: add.
  Adenosine <=> Adenine. Adenosine + Orthophosphate <=> Adenine + alpha-D-Ribose 1-phosphate (R01561, EC 2.4.2.1). Catalysed by purine-nucleoside/S-methyl-5'-thioadenosine phosphorylase / adenosine deaminase: pgeF; purine/pyrimidine-nucleoside phosphorylase: I8T81_12565, I8T81_17140.
  Xanthine => Xanthosine 5'-phosphate. Xanthosine 5'-phosphate + Diphosphate <=> Xanthine + 5-Phospho-alpha-D-ribose 1-diphosphate (R02142, EC 2.4.2.22, 2.4.2.8). Catalysed by hypoxanthine phosphoribosyltransferase: hpt; xanthine phosphoribosyltransferase: I8T81_02495.
  Xanthosine 5'-phosphate => Xanthosine. Xanthosine 5'-phosphate + H2O <=> Xanthosine + Orthophosphate (R02719, EC 3.1.3.5). Catalysed by 5'-nucleotidase: I8T81_09825; 5'/3'-nucleotidase: surE.
  Xanthosine <=> Xanthine. Xanthosine + Orthophosphate <=> Xanthine + alpha-D-Ribose 1-phosphate (R02297, EC 2.4.2.1). Catalysed by purine/pyrimidine-nucleoside phosphorylase: I8T81_12565, I8T81_17140.
  (S)-Allantoin <=> (R)(-)-Allantoin (R03925, EC 5.1.99.3). Catalysed by allantoin racemase: I8T81_11355.
  (S)-Ureidoglycolate <=> Urea + Glyoxylate. (S)-Ureidoglycolate <=> Glyoxylate + Urea (R00776, EC 4.3.2.3). Catalysed by ureidoglycolate lyase: I8T81_00725.
  Urea => HCO3- + Ammonia. Urea + 2 H2O <=> HCO3- + 2 Ammonia (R13420, EC 3.5.1.5). Catalysed by urease subunit alpha: ureC (I8T81_13950); urease subunit beta: I8T81_13955; urease subunit gamma: ureA (I8T81_13960).
  P1,P4-Bis(5'-adenosyl)tetraphosphate => ADP. P1,P4-Bis(5'-adenosyl)tetraphosphate + H2O <=> 2 ADP (R00125, EC 3.6.1.41). Catalysed by bis(5'-nucleosyl)-tetraphosphatase (symmetrical): I8T81_02720.
  ATP => AMP. ATP + H2O <=> AMP + Diphosphate (R00087, EC 3.6.1.9). Catalysed by nucleoside triphosphate diphosphatase: mazG (I8T81_15935).
  ATP => 3',5'-Cyclic AMP. ATP <=> 3',5'-Cyclic AMP + Diphosphate (R00089, EC 4.6.1.1). Catalysed by adenylate cyclase: I8T81_10505.
  3',5'-Cyclic AMP => AMP. 3',5'-Cyclic AMP + H2O <=> AMP (R00191, EC 3.1.4.53). Catalysed by 3',5'-cyclic-AMP phosphodiesterase: cpdA (I8T81_17485).
  Guanine => GMP. GMP + Diphosphate <=> Guanine + 5-Phospho-alpha-D-ribose 1-diphosphate (R01229, EC 2.4.2.22, 2.4.2.8). Catalysed by hypoxanthine phosphoribosyltransferase: hpt; xanthine phosphoribosyltransferase: I8T81_02495.
  dGTP => dGMP. dGTP + H2O <=> dGMP + Diphosphate (R01855, EC 3.6.1.-). Catalysed by XTP/dITP diphosphohydrolase: rdgB (I8T81_16375).
  dGMP <=> Deoxyguanosine. dGMP + H2O <=> Deoxyguanosine + Orthophosphate (R01968, EC 3.1.3.5). Catalysed by 5'-nucleotidase: I8T81_09825; 5'/3'-nucleotidase: surE.
  dGMP <=> dGDP. ATP + dGMP <=> ADP + dGDP (R02090, EC 2.7.4.8). Catalysed by guanylate kinase: gmk.
  N6-Succino-2-amino-2'-deoxyadenylate => dZMP. N6-Succino-2-amino-2'-deoxyadenylate <=> dZMP + Fumarate (R12851, EC 4.3.2.2). Catalysed by adenylosuccinate lyase: purB.
  dZMP => dZDP. dZMP + ATP <=> dZDP + ADP (R12852, EC 2.7.4.8). Catalysed by guanylate kinase: gmk.
  dZDP => dZTP. dZDP + ATP <=> dZTP + ADP (R12853, EC 2.7.4.6). Catalysed by nucleoside-diphosphate kinase: ndk.
  dGTP => Deoxyguanosine. dGTP + H2O <=> Deoxyguanosine + Triphosphate (R01856, EC 3.1.5.1). Catalysed by dGTPase: I8T81_04795.
  GTP => GMP. GTP + H2O <=> GMP + Diphosphate (R00426, EC 3.6.1.9). Catalysed by nucleoside triphosphate diphosphatase: mazG.
  GTP => Guanosine 3'-diphosphate 5'-triphosphate. ATP + GTP <=> AMP + Guanosine 3'-diphosphate 5'-triphosphate (R00429, EC 2.7.6.5). Catalysed by GTP pyrophosphokinase: I8T81_15945; GTP diphosphokinase / guanosine-3',5'-bis(diphosphate) 3'-diphosphatase: I8T81_01760.
  Guanosine 3'-diphosphate 5'-triphosphate <=> Guanosine 3',5'-bis(diphosphate). Guanosine 3'-diphosphate 5'-triphosphate + H2O <=> Guanosine 3',5'-bis(diphosphate) + Orthophosphate (R03409, EC 3.6.1.11, 3.6.1.40). Catalysed by exopolyphosphatase / guanosine-5'-triphosphate,3'-diphosphate pyrophosphatase: ppx (I8T81_15800).
  Guanosine 3',5'-bis(diphosphate) <=> GDP. Guanosine 3',5'-bis(diphosphate) + H2O <=> GDP + Diphosphate (R00336, EC 3.1.7.2). Catalysed by GTP diphosphokinase / guanosine-3',5'-bis(diphosphate) 3'-diphosphatase: I8T81_01760.
  GTP => 3',5'-Cyclic GMP. GTP <=> 3',5'-Cyclic GMP + Diphosphate (R00434, EC 4.6.1.1). Catalysed by adenylate cyclase: I8T81_10505.
  IDP <=> ITP. ATP + IDP <=> ADP + ITP (R00722, EC 2.7.4.6). Catalysed by nucleoside-diphosphate kinase: ndk.
  ITP => IMP. ITP + H2O <=> IMP + Diphosphate (R00720, EC 3.6.1.66). Catalysed by XTP/dITP diphosphohydrolase: rdgB; nucleoside triphosphate diphosphatase: mazG.
  ADP-ribose => D-Ribose 5-phosphate. ADP-ribose + H2O <=> AMP + D-Ribose 5-phosphate (R01054, EC 3.6.1.13, 3.6.1.-). Catalysed by ADP-ribose diphosphatase: I8T81_17480.
  alpha-D-Ribose 1-phosphate <=> D-Ribose 5-phosphate (R01057, EC 5.4.2.2). Catalysed by phosphomannomutase / phosphoglucomutase: I8T81_14600.
  XTP => Xanthosine 5'-phosphate. XTP + H2O <=> Xanthosine 5'-phosphate + Diphosphate (R02720, EC 3.6.1.66). Catalysed by XTP/dITP diphosphohydrolase: rdgB.
  dIDP <=> dITP. ATP + dIDP <=> ADP + dITP (R03530, EC 2.7.4.6). Catalysed by nucleoside-diphosphate kinase: ndk.
  dITP => 2'-Deoxyinosine 5'-phosphate. dITP + H2O <=> 2'-Deoxyinosine 5'-phosphate + Diphosphate (R03531, EC 3.6.1.66). Catalysed by XTP/dITP diphosphohydrolase: rdgB.
  3'-AMP => Adenosine. 3'-AMP + H2O <=> Adenosine + Orthophosphate (R01562, EC 3.1.3.6). Catalysed by 5'/3'-nucleotidase: surE.
  Guanosine 3'-phosphate => Guanosine. Guanosine 3'-phosphate + H2O <=> Guanosine + Orthophosphate (R02148, EC 3.1.3.6). Catalysed by 5'/3'-nucleotidase: surE.
  Sulfate => Adenylyl sulfate. ATP + Sulfate <=> Diphosphate + Adenylyl sulfate (R00529, EC 2.7.7.4). Catalysed by sulfate adenylyltransferase subunit 1: cysN (I8T81_14010); sulfate adenylyltransferase subunit 2: cysD (I8T81_14015).

Name of this pathway: Purine metabolism - Acinetobacter seifertii
KEGG pathway asei00230
Class: Metabolism > Nucleotide metabolism

## Modules complete in this genome
  De novo purine biosynthesis, PRPP + glutamine => IMP (M00048)
  Adenine ribonucleotide biosynthesis, IMP => ADP,ATP (M00049)
  Guanine ribonucleotide biosynthesis, IMP => GDP,GTP (M00050)
  Deoxyribonucleotide biosynthesis, ADP/GDP/CDP/UDP => dATP/dGTP/dCTP/dUTP (M00053)
  PRPP biosynthesis, ribose-5P => PRPP (M00005)
  Purine degradation, xanthine => urea (M00546)
  Guanine ribonucleotide degradation, GMP => Urate (M00959)
  Adenine ribonucleotide degradation, AMP => Urate (M00958)
